L-proline biosynthesis in Corynebacterium liangguodongii

Class: Amino-acid biosynthesis. Proteins placed by automatic annotation (unreviewed entries).

Sub-pathway: L-glutamate 5-semialdehyde from L-glutamate
Step 1 of 2: glutamate 5-kinase (EC 2.7.2.11). Genes: proB (C3E79_08440, A0A2S0WFE7)
  L-glutamate + ATP = L-glutamyl 5-phosphate + ADP [RHEA:14877]
Step 2 of 2: glutamate-5-semialdehyde dehydrogenase (EC 1.2.1.41). Genes: proA (C3E79_08435, A0A2S0WFH0)
  L-glutamate 5-semialdehyde + phosphate + NADP(+) = L-glutamyl 5-phosphate + NADPH + H(+) [RHEA:19541]

Sub-pathway: L-proline from L-glutamate 5-semialdehyde
Step 1 of 1: pyrroline-5-carboxylate reductase (EC 1.5.1.2). Genes: proC (C3E79_01270, A0A2S0WGY4)
  L-proline + NADP(+) = (S)-1-pyrroline-5-carboxylate + NADPH + 2 H(+) [RHEA:14109]
  L-proline + NAD(+) = (S)-1-pyrroline-5-carboxylate + NADH + 2 H(+) [RHEA:14105]
